A KEGG organism pathway
Organism: Pseudoxanthomonas suwonensis 11-1 (Prokaryotes > Bacteria > other Gammaproteobacteria > Pseudoxanthomonas)
Projected from a reference pathway through KEGG orthologs, so not all of it need apply to this organism.

[Reaction sequence 1]
1) L-Glutamate => L-Glutamyl-tRNA(Glu). tRNA(Glu) + L-Glutamate + ATP <=> L-Glutamyl-tRNA(Glu) + Diphosphate + AMP (R05578, EC 6.1.1.17). Catalysed by glutamyl-tRNA synthetase: Psesu_2254.
2) L-Glutamyl-tRNA(Glu) => (S)-4-Amino-5-oxopentanoate. L-Glutamyl-tRNA(Glu) + NADPH + H+ <=> (S)-4-Amino-5-oxopentanoate + tRNA(Glu) + NADP+ (R04109, EC 1.2.1.70). Catalysed by glutamyl-tRNA reductase: Psesu_2357.
3) (S)-4-Amino-5-oxopentanoate => 5-Aminolevulinate. 5-Aminolevulinate <=> (S)-4-Amino-5-oxopentanoate (R02272, EC 5.4.3.8). Catalysed by glutamate-1-semialdehyde 2,1-aminomutase: Psesu_2650.
4) 5-Aminolevulinate => Porphobilinogen. 2 5-Aminolevulinate <=> Porphobilinogen + 2 H2O (R00036, EC 4.2.1.24). Catalysed by porphobilinogen synthase: Psesu_2830.
5) Porphobilinogen => Hydroxymethylbilane. 4 Porphobilinogen + H2O <=> Hydroxymethylbilane + 4 Ammonia (R00084, EC 2.5.1.61). Catalysed by hydroxymethylbilane synthase: Psesu_0244.
6) Hydroxymethylbilane => Uroporphyrinogen III. Hydroxymethylbilane <=> Uroporphyrinogen III + H2O (R03165, EC 4.2.1.75). Catalysed by uroporphyrinogen-III synthase: Psesu_0101.
7) Uroporphyrinogen III => Coproporphyrinogen III. Uroporphyrinogen III <=> Coproporphyrinogen III + 4 CO2 (R03197, EC 4.1.1.37). Catalysed by uroporphyrinogen decarboxylase: Psesu_0768.
8) Coproporphyrinogen III => Protoporphyrinogen IX. Coproporphyrinogen III + Oxygen <=> Protoporphyrinogen IX + 2 CO2 + 2 H2O (R03220, EC 1.3.3.3). Catalysed by coproporphyrinogen III oxidase: Psesu_2804. Alternatively: Coproporphyrinogen III + 2 S-Adenosyl-L-methionine <=> Protoporphyrinogen IX + 2 CO2 + 2 L-Methionine + 2 5'-Deoxyadenosine (R06895, EC 1.3.98.3). Catalysed by oxygen-independent coproporphyrinogen III oxidase: Psesu_0365.
9) Protoporphyrinogen IX => Protoporphyrin. Protoporphyrinogen IX + 3 Acceptor <=> Protoporphyrin + 3 Reduced acceptor (R12605, EC 1.3.99.-). Catalysed by protoporphyrinogen IX oxidase: Psesu_0780, Psesu_1411.
10) Protoporphyrin => Heme. Protoporphyrin + Fe2+ <=> Heme + 2 H+ (R00310, EC 4.98.1.1). Catalysed by protoporphyrin/coproporphyrin ferrochelatase: Psesu_2955.

[Reaction sequence 2]
1) L-Glutamyl-tRNA(Glu) => (S)-4-Amino-5-oxopentanoate. Reaction R04109 (Psesu_2357), as in step 2 of reaction sequence 1.
2) (S)-4-Amino-5-oxopentanoate => 5-Aminolevulinate. Reaction R02272 (Psesu_2650), as in step 3 of reaction sequence 1.
3) 5-Aminolevulinate => Porphobilinogen. Reaction R00036 (Psesu_2830), as in step 4 of reaction sequence 1.
4) Porphobilinogen => Hydroxymethylbilane. Reaction R00084 (Psesu_0244), as in step 5 of reaction sequence 1.
5) Hydroxymethylbilane => Uroporphyrinogen III. Reaction R03165 (Psesu_0101), as in step 6 of reaction sequence 1.
6) Uroporphyrinogen III => Precorrin 2. 2 S-Adenosyl-L-methionine + Uroporphyrinogen III <=> 2 S-Adenosyl-L-homocysteine + Precorrin 2 (R03194, EC 2.1.1.107). Catalysed by uroporphyrin-III C-methyltransferase / precorrin-2 dehydrogenase / sirohydrochlorin ferrochelatase: Psesu_0460; uroporphyrin-III C-methyltransferase: Psesu_0375; uroporphyrin-III C-methyltransferase: Psesu_0100.
7) Precorrin 2 => Sirohydrochlorin. Precorrin 2 + NAD+ <=> Sirohydrochlorin + NADH + H+ (R03947, EC 1.3.1.76). Catalysed by uroporphyrin-III C-methyltransferase / precorrin-2 dehydrogenase / sirohydrochlorin ferrochelatase: Psesu_0460; precorrin-2 dehydrogenase: Psesu_2953.
8) Sirohydrochlorin => Siroheme. Siroheme + 2 H+ <=> Fe2+ + Sirohydrochlorin (R02864, EC 4.99.1.4). Catalysed by uroporphyrin-III C-methyltransferase / precorrin-2 dehydrogenase / sirohydrochlorin ferrochelatase: Psesu_0460.

[Further reactions]
* Cob(II)yrinate a,c diamide => Adenosyl cobyrinate a,c diamide. 2 ATP + 2 Cob(II)yrinate a,c diamide + [Reduced NADPH---hemoprotein reductase] <=> 2 Triphosphate + 2 Adenosyl cobyrinate a,c diamide + [Oxidized NADPH---hemoprotein reductase] (R12184, EC 2.5.1.17). Catalysed by cob(I)alamin adenosyltransferase: Psesu_0598.
* Coproporphyrin III => Fe-coproporphyrin III. Fe-coproporphyrin III + 2 H+ <=> Coproporphyrin III + Fe2+ (R11329, EC 4.99.1.9). Catalysed by protoporphyrin/coproporphyrin ferrochelatase: Psesu_2955.
* Cob(I)yrinate a,c diamide => Adenosyl cobyrinate a,c diamide. Cob(I)yrinate a,c diamide + ATP <=> Adenosyl cobyrinate a,c diamide + Triphosphate (R05220, EC 2.5.1.17). Catalysed by cob(I)alamin adenosyltransferase: Psesu_0598.
* Uroporphyrinogen I => Coproporphyrinogen I. Uroporphyrinogen I <=> Coproporphyrinogen I + 4 CO2 (R04972, EC 4.1.1.37). Catalysed by uroporphyrinogen decarboxylase: Psesu_0768.
* Fe2+ => Fe3+. Oxygen + 4 Fe2+ + 4 H+ <=> 4 Fe3+ + 2 H2O (R00078, EC 1.16.3.1). Catalysed by bacterioferritin: Psesu_0385, Psesu_0919.
* Heme => Heme O. Heme + H2O + trans,trans-Farnesyl diphosphate <=> Heme O + Diphosphate (R07411, EC 2.5.1.141). Catalysed by heme o synthase: Psesu_0183.
* Heme O => Heme A. Heme O + H2O + 2 Acceptor <=> Heme A + 2 Reduced acceptor (R07412, EC 1.17.99.9). Catalysed by heme a synthase: Psesu_0182.
* Cob(I)alamin => Cobamide coenzyme. ATP + Cob(I)alamin <=> Triphosphate + Cobamide coenzyme (R01492, EC 2.5.1.17). Catalysed by cob(I)alamin adenosyltransferase: Psesu_0598.
* Cobinamide => Adenosyl cobinamide. ATP + Cobinamide <=> Triphosphate + Adenosyl cobinamide (R07268, EC 2.5.1.17). Catalysed by cob(I)alamin adenosyltransferase: Psesu_0598.

Name of this pathway: Porphyrin metabolism - Pseudoxanthomonas suwonensis 11-1
KEGG pathway psu00860
Class: Metabolism > Metabolism of cofactors and vitamins

[Modules complete in this genome]
* Heme biosynthesis, plants and bacteria, glutamate => heme (M00121)
* Siroheme biosynthesis, glutamyl-tRNA => siroheme (M00846)
